(R)-mevalonate degradation in Winogradskyella sediminis

Class: Metabolic intermediate metabolism. Proteins placed by automatic annotation (unreviewed entries).

Sub-pathway: (S)-3-hydroxy-3-methylglutaryl-CoA from (R)-mevalonate
Step 1 of 1: hydroxymethylglutaryl-CoA reductase (EC 1.1.1.88). Genes: SAMN04489797_1026 (A0A1H1Q153)
  (R)-mevalonate + 2 NAD(+) + CoA = (3S)-3-hydroxy-3-methylglutaryl-CoA + 2 NADH + 2 H(+) [RHEA:14833]
